Thiamine diphosphate biosynthesis in Eubacterium callanderi

Class: Cofactor biosynthesis. Proteins placed by automatic annotation (unreviewed entries).

Sub-pathway: 4-methyl-5-(2-phosphoethyl)-thiazole from 5-(2-hydroxyethyl)-4-methylthiazole
Step 1 of 1: hydroxyethylthiazole kinase (EC 2.7.1.50). Genes: thiM (ELI_3354, E3GFI1)
  5-(2-hydroxyethyl)-4-methylthiazole + ATP = 4-methyl-5-(2-phosphooxyethyl)-thiazole + ADP + H(+) [RHEA:24212]

Sub-pathway: thiamine phosphate from 4-amino-2-methyl-5-diphosphomethylpyrimidine and 4-methyl-5-(2-phosphoethyl)-thiazole
Step 1 of 1: thiamine phosphate synthase (EC 2.5.1.3). Genes: thiE (ELI_3352, E3GFH9)
  4-methyl-5-(2-phosphooxyethyl)-thiazole + 4-amino-2-methyl-5-(diphosphooxymethyl)pyrimidine + H(+) = thiamine phosphate + diphosphate [RHEA:22328]
  2-[(2R,5Z)-2-carboxy-4-methylthiazol-5(2H)-ylidene]ethyl phosphate + 4-amino-2-methyl-5-(diphosphooxymethyl)pyrimidine + 2 H(+) = thiamine phosphate + CO2 + diphosphate [RHEA:47844]
  2-(2-carboxy-4-methylthiazol-5-yl)ethyl phosphate + 4-amino-2-methyl-5-(diphosphooxymethyl)pyrimidine + 2 H(+) = thiamine phosphate + CO2 + diphosphate [RHEA:47848]

Not placed at a step:
Member: tRNA uracil 4-sulfurtransferase (EC 2.8.1.4). Genes: thiI (ELI_2625, E3GNB1)
  [ThiI sulfur-carrier protein]-S-sulfanyl-L-cysteine + a uridine in tRNA + 2 reduced [2Fe-2S]-[ferredoxin] + ATP + H(+) = [ThiI sulfur-carrier protein]-L-cysteine + a 4-thiouridine in tRNA + 2 oxidized [2Fe-2S]-[ferredoxin] + AMP + diphosphate [RHEA:24176]
  [ThiS sulfur-carrier protein]-C-terminal Gly-Gly-AMP + S-sulfanyl-L-cysteinyl-[cysteine desulfurase] + AH2 = [ThiS sulfur-carrier protein]-C-terminal-Gly-aminoethanethioate + L-cysteinyl-[cysteine desulfurase] + A + AMP + 2 H(+) [RHEA:43340]
Member: phosphomethylpyrimidine synthase (EC 4.1.99.17). Genes: thiC (ELI_3355, E3GFI2)
  5-amino-1-(5-phospho-beta-D-ribosyl)imidazole + S-adenosyl-L-methionine = 4-amino-2-methyl-5-(phosphooxymethyl)pyrimidine + CO + 5'-deoxyadenosine + formate + L-methionine + 3 H(+) [RHEA:24840]
Member: thiazole synthase (EC 2.8.1.10). Genes: thiG (ELI_0852, E3GKB9)
  [ThiS sulfur-carrier protein]-C-terminal-Gly-aminoethanethioate + 2-iminoacetate + 1-deoxy-D-xylulose 5-phosphate = [ThiS sulfur-carrier protein]-C-terminal Gly-Gly + 2-[(2R,5Z)-2-carboxy-4-methylthiazol-5(2H)-ylidene]ethyl phosphate + 2 H2O + H(+) [RHEA:26297]
